Clusters of the STRING functional association network
Organism: Streptomyces griseus
Each line gives the genes, then the name.

GCA_001715295_00182, GCA_001715295_00183, GCA_001715295_00184, GCA_001715295_00185, GCA_001715295_00186 -> acetyl-CoA metabolic process, and e3 binding domain
msrB, trxC, lpd, msrA, GCA_001715295_05376 -> Oxidoreductase activity, acting on a sulfur group of donors, disulfide as acceptor, and Thioredoxin
citZ, citA_2, GCA_001715295_00310, acnA, icd, pyk_2, fumB, GCA_001715295_02160, GCA_001715295_02161, dhsA, sdhB, mdh, sucD, sucC, citA_1, gltA2, maeB_1, ppc -> Tricarboxylic acid cycle, and Pyruvate kinase
citZ, citA_2, GCA_001715295_00310, acnA, icd, GCA_001715295_02160, GCA_001715295_02161, dhsA, sdhB, sucD, sucC -> Tricarboxylic acid cycle
GCA_001715295_02160, GCA_001715295_02161, dhsA, sdhB, sucD, sucC -> CoA-ligase, and Succinate dehydrogenase/Fumarate reductase transmembrane subunit
fumB, mdh, citA_1, gltA2, ppc -> Citrate synthase active site, and Phosphoenolpyruvate carboxykinase activity
pfp_2, glpX, pckG, gpmA_1, fba, gap1, pgk, tpiA, pgi, pgl, GCA_001715295_03343, zwf, tal, tkt_2, GCA_001715295_03348, pyk_1, rpe, gap, tkt_1, pfp_1, eno_1 -> Glycolysis, and NADPH regeneration
pfp_2, glpX, gpmA_1, fba, gap1, pgk, tpiA, pgi, pyk_1, pfp_1, eno_1 -> Glycolysis
gap1, pgk, tpiA, pgi, eno_1 -> Glycolysis
pgl, GCA_001715295_03343, zwf, tal, tkt_2 -> NADPH regeneration
fprA_3, glnD, glnB, amt_1, FER_STRGR, gdhA, gltD, gltB_2, glnA_2, glnE, glnA_1, GCA_001715295_05272, GCA_001715295_05273 -> Mixed, incl. Oxidoreductase activity, acting on the CH-NH2 group of donors, NAD or NADP as acceptor, and Glutamine synthetase type I
glnD, glnB, amt_1, glnA_2, glnE, glnA_1 -> Glutamine synthetase type I, and GlnD PII-uridylyltransferase
GCA_001715295_02110, deoC, aldA, betB_2, xylC_3, GCA_001715295_03251, deoC1, yvoA_10, GCA_001715295_04956, GCA_001715295_05865, GCA_001715295_05866, GCA_001715295_05867 -> Mixed, incl. Aldehyde dehydrogenase family, and DeoC/FbaB/LacD aldolase
GCA_001715295_02110, deoC, aldA, betB_2, GCA_001715295_04956 -> Mixed, incl. Bacterial PH domain, and DeoC/FbaB/LacD aldolase
GCA_001715295_02348, GCA_001715295_02349, norM, GCA_001715295_03226, tmk, tap_8, GCA_001715295_05071 -> Mixed, incl. Xenobiotic transport, and Steroid biosynthesis
def_1, GCA_001715295_05516, cobB_1, GCA_001715295_05519, GCA_001715295_05520 -> Mixed, incl. Peptide deformylase, and Cobyric acid synthase, glutamine amidotransferase type 1
smc, GCA_001715295_03470, GCA_001715295_03471, yutF, GCA_001715295_03476, GCA_001715295_03477, tlyA, ppnK, recN, GCA_001715295_03482, afsR_4, ald, soj, GCA_001715295_03490, GCA_001715295_03491, scpB, rluB, pnuC, nadR, GCA_001715295_03496, draG_1, aroH_1, tyrC, cmk, GCA_001715295_03502, der -> Mostly uncharacterized, incl. RecF/RecN/SMC, N-terminal, and RNA-binding S4 domain
smc, soj, GCA_001715295_03490, GCA_001715295_03491, scpB, rluB, pnuC, nadR, GCA_001715295_03496, draG_1, aroH_1, tyrC, cmk, GCA_001715295_03502, der -> Mixed, incl. Chromosome segregation, and CMP kinase activity
soj, GCA_001715295_03490, pnuC, nadR, GCA_001715295_03496, draG_1 -> Mixed, incl. Nucleoside transport, and Nicotinamide-nucleotide adenylyltransferase activity
rluB, aroH_1, tyrC, cmk, GCA_001715295_03502, der -> Mixed, incl. CMP kinase activity, and Aromatic amino acid family biosynthetic process, prephenate pathway
GCA_001715295_03476, GCA_001715295_03477, tlyA, ppnK, recN -> Mixed, incl. Response to radiation, and NADP biosynthetic process
tetC, GCA_001715295_00615, aglB, era, GCA_001715295_03981, yjbR, corC, ybeY, ybeZ_2, ydjH_2, GCA_001715295_03988, rnz, GCA_001715295_03990, rsmE, GCA_001715295_03992, GCA_001715295_03995, GCA_001715295_03996, mmpL8_3, GCA_001715295_05793, tri1 -> Mixed, incl. Ribosome biogenesis, and Metallo-beta-lactamase
aglB, era, GCA_001715295_03981, yjbR, corC, ybeY, ybeZ_2, ydjH_2, GCA_001715295_03988, rnz, GCA_001715295_03990, rsmE, GCA_001715295_03992, GCA_001715295_03995, GCA_001715295_03996 -> Mixed, incl. Ribosome biogenesis, and Metallo-beta-lactamase
era, GCA_001715295_03981, yjbR, corC, ybeY, ybeZ_2 -> Mixed, incl. Ribosome biogenesis, and PhoH-like protein
GCA_001715295_03988, rnz, GCA_001715295_03990, rsmE, GCA_001715295_03992 -> Mixed, incl. HIT domain, and Hypoxanthine salvage
tetC, GCA_001715295_00615, mmpL8_3, GCA_001715295_05793, tri1 -> Mixed, incl. Sterol-sensing domain, and Tail specific protease
GCA_001715295_00094, murAA_2, murC, GCA_001715295_00562, GCA_001715295_01039, GCA_001715295_01347, ddl, GCA_001715295_01784, GCA_001715295_01785, ftsW_3, pbpA_3, GCA_001715295_01788, ponA_2, GCA_001715295_02201, GCA_001715295_02202, murB, GCA_001715295_02673, GCA_001715295_02861, GCA_001715295_02900, ponA_3, GCA_001715295_03295, divIVA, GCA_001715295_03623, sepF_2, yggS, POLOX_STRGR, ftsZ, GCA_001715295_03628, murG_2, ftsW_4, murD, mraY, murF, murE_1, penA_2, GCA_001715295_03636, rsmH, GCA_001715295_03638, GCA_001715295_03639, GCA_001715295_03640, GCA_001715295_03641, GCA_001715295_04045, GCA_001715295_04046, GCA_001715295_04047, GCA_001715295_04048, ftsW_1, penA_1, mreD, mreC, mreB_1, ndkA, GCA_001715295_04055, fgs, GCA_001715295_04058, GCA_001715295_04157, GCA_001715295_04280, murAA_1, GCA_001715295_04514, GCA_001715295_05785, pbpA_5 -> Mixed, incl. Peptidoglycan biosynthesis, and Peptidase family M23
GCA_001715295_00094, murAA_2, murC, GCA_001715295_00562, GCA_001715295_01039, GCA_001715295_01347, ddl, GCA_001715295_01784, GCA_001715295_01785, ftsW_3, pbpA_3, GCA_001715295_01788, ponA_2, GCA_001715295_02201, GCA_001715295_02202, murB, GCA_001715295_02673, GCA_001715295_02861, GCA_001715295_02900, ponA_3, GCA_001715295_03295, divIVA, GCA_001715295_03623, sepF_2, yggS, POLOX_STRGR, ftsZ, GCA_001715295_03628, murG_2, ftsW_4, murD, mraY, murF, murE_1, penA_2, GCA_001715295_03636, rsmH, GCA_001715295_03638, GCA_001715295_03639, GCA_001715295_03640, GCA_001715295_03641, GCA_001715295_04157, GCA_001715295_04280, murAA_1, GCA_001715295_04514, GCA_001715295_05785, pbpA_5 -> Mixed, incl. Peptidoglycan biosynthesis, and Peptidase family M23
GCA_001715295_00094, murAA_2, murC, GCA_001715295_00562, GCA_001715295_01039, GCA_001715295_01347, ddl, ponA_2, GCA_001715295_02201, GCA_001715295_02202, murB, GCA_001715295_02673, GCA_001715295_02861, GCA_001715295_02900, ponA_3, GCA_001715295_03295, divIVA, GCA_001715295_03623, sepF_2, yggS, POLOX_STRGR, ftsZ, GCA_001715295_03628, murG_2, ftsW_4, murD, mraY, murF, murE_1, penA_2, GCA_001715295_03636, rsmH, GCA_001715295_03638, GCA_001715295_03639, GCA_001715295_03640, GCA_001715295_03641, GCA_001715295_04157, GCA_001715295_04280, murAA_1, GCA_001715295_04514, GCA_001715295_05785, pbpA_5 -> Peptidoglycan biosynthesis, and Peptidase family M23
murAA_2, murC, ddl, murB, divIVA, GCA_001715295_03623, sepF_2, yggS, POLOX_STRGR, ftsZ, GCA_001715295_03628, murG_2, ftsW_4, murD, mraY, murF, murE_1, penA_2, GCA_001715295_03636, rsmH, GCA_001715295_03638, GCA_001715295_03639, GCA_001715295_03640, GCA_001715295_03641, murAA_1 -> Mixed, incl. Cell shape, and Reproductive process
murC, ddl, murB, divIVA, GCA_001715295_03623, sepF_2, yggS, POLOX_STRGR, ftsZ, GCA_001715295_03628, murG_2, ftsW_4, murD, mraY, murF, murE_1, penA_2, GCA_001715295_03636, rsmH -> Cell shape, and Reproductive process
murC, ddl, murB, GCA_001715295_03628, murG_2, ftsW_4, murD, mraY, murF, murE_1, penA_2, GCA_001715295_03636, rsmH -> Cell shape, and Cell division site
GCA_001715295_03628, murG_2, ftsW_4, murD, mraY, murF, murE_1 -> Cell shape
divIVA, GCA_001715295_03623, sepF_2, yggS, POLOX_STRGR, ftsZ -> Mixed, incl. Septation, and Regulation of pH
GCA_001715295_00094, GCA_001715295_00562, GCA_001715295_01039, GCA_001715295_01347, ponA_2, GCA_001715295_02201, GCA_001715295_02202, GCA_001715295_02673, GCA_001715295_02861, GCA_001715295_02900, ponA_3, GCA_001715295_03295, GCA_001715295_04157, GCA_001715295_04280, GCA_001715295_04514, GCA_001715295_05785, pbpA_5 -> Peptidase family M23, and Penicillin binding
GCA_001715295_00094, GCA_001715295_01039, ponA_2, GCA_001715295_02861, GCA_001715295_02900, ponA_3, GCA_001715295_03295, GCA_001715295_04280, GCA_001715295_04514, GCA_001715295_05785, pbpA_5 -> Penicillin binding, and Peptidase family M23
GCA_001715295_02861, ponA_3, GCA_001715295_04280, GCA_001715295_04514, GCA_001715295_05785, pbpA_5 -> Transglycosylase, and Lytic endotransglycosylase activity
GCA_001715295_01784, GCA_001715295_01785, ftsW_3, pbpA_3, GCA_001715295_01788 -> Mixed, incl. Armadillo-like helical, and Cell cycle protein
GCA_001715295_04045, GCA_001715295_04046, GCA_001715295_04047, GCA_001715295_04048, ftsW_1, penA_1, mreD, mreC, mreB_1, ndkA, GCA_001715295_04055, fgs, GCA_001715295_04058 -> Mixed, incl. Regulation of cell shape, and Folylpolyglutamate synthetase, conserved site
ftsW_1, penA_1, mreD, mreC, mreB_1 -> Mixed, incl. Cell shape determining protein MreB, and Penicillin-binding Protein dimerisation domain
